Organism: Solanum lycopersicum
Source: MapMan bin assignment (PLAZA 5.0)

Large subunit zeta (1):
LOC101253629

Large subunit beta (1):
- LOC101264269 (uncharacterized LOC101264269)

Medium subunit mu (1):
- LOC101265277 (AP-5 complex subunit mu)

MapMan bin: Vesicle trafficking > post-Golgi trafficking > clathrin coated vesicle (CCV) machinery > AP-5 cargo adaptor complex
Identifier: 22.3.1.6
Parent bin: Vesicle trafficking > post-Golgi trafficking > clathrin coated vesicle (CCV) machinery
Child terms with annotated genes: Vesicle trafficking > post-Golgi trafficking > clathrin coated vesicle (CCV) machinery > AP-5 cargo adaptor complex > large subunit zeta (AP5Z) (1); Vesicle trafficking > post-Golgi trafficking > clathrin coated vesicle (CCV) machinery > AP-5 cargo adaptor complex > large subunit beta (AP5B) (1); Vesicle trafficking > post-Golgi trafficking > clathrin coated vesicle (CCV) machinery > AP-5 cargo adaptor complex > medium subunit mu (AP5M) (1)
